Glycolysis in Fonsecaea multimorphosa CBS 102226

Class: Carbohydrate degradation. Proteins placed by automatic annotation (unreviewed entries).

Sub-pathway: D-glyceraldehyde 3-phosphate and glycerone phosphate from D-glucose
Step 1 of 4: hexokinase (EC 2.7.1.1); glucokinase (EC 2.7.1.2). Genes: Z520_11798 (A0A0D2K853)
  D-glucose + ATP = D-glucose 6-phosphate + ADP + H(+) [RHEA:17825]
  a D-hexose + ATP = a D-hexose 6-phosphate + ADP + H(+) [RHEA:22740]
  D-fructose + ATP = D-fructose 6-phosphate + ADP + H(+) [RHEA:16125]
Step 1 of 4: hexokinase (EC 2.7.1.1). Genes: Z520_11265 (A0A0D2JIK8)
  a D-hexose + ATP = a D-hexose 6-phosphate + ADP + H(+) [RHEA:22740]
  D-fructose + ATP = D-fructose 6-phosphate + ADP + H(+) [RHEA:16125]
Step 2 of 4: glucose-6-phosphate isomerase (EC 5.3.1.9). Genes: pgi (Z520_03509, A0A0D2K4W4)
  alpha-D-glucose 6-phosphate = beta-D-fructose 6-phosphate [RHEA:11816]
Step 3 of 4: 6-phosphofructokinase (EC 2.7.1.11). Genes: Z520_10265 (A0A0D2KBF8), Z520_03585 (A0A0D2KW16)
  beta-D-fructose 6-phosphate + ATP = beta-D-fructose 1,6-bisphosphate + ADP + H(+) [RHEA:16109]
Step 4 of 4: fructose-bisphosphate aldolase (EC 4.1.2.13). Genes: Z520_05382 (A0A0D2IPT2), Z520_00153 (A0A0D2J271), Z520_10018 (A0A0D2KC63)
  beta-D-fructose 1,6-bisphosphate = D-glyceraldehyde 3-phosphate + dihydroxyacetone phosphate [RHEA:14729]

Sub-pathway: D-glyceraldehyde 3-phosphate from glycerone phosphate
Step 1 of 1: triose-phosphate isomerase (EC 5.3.1.1). Genes: Z520_10759 (A0A0D2I8R0), Z520_00875 (A0A0D2KDJ7)
  D-glyceraldehyde 3-phosphate = dihydroxyacetone phosphate [RHEA:18585]

Sub-pathway: pyruvate from D-glyceraldehyde 3-phosphate
Step 1 of 5: glyceraldehyde-3-phosphate dehydrogenase (phosphorylating) (EC 1.2.1.12); glyceraldehyde-3-phosphate dehydrogenase (NAD(P)(+)) (phosphorylating) (EC 1.2.1.59). Genes: Z520_01902 (A0A0D2KY50)
  D-glyceraldehyde 3-phosphate + phosphate + NAD(+) = (2R)-3-phospho-glyceroyl phosphate + NADH + H(+) [RHEA:10300]
Step 3 of 5: phosphoglycerate mutase (2,3-diphosphoglycerate-dependent) (EC 5.4.2.11); phosphoglycerate mutase (2,3-diphosphoglycerate-independent) (EC 5.4.2.12). Genes: Z520_01486 (A0A0D2KHU6)
  (2R)-2-phosphoglycerate = (2R)-3-phosphoglycerate [RHEA:15901]
Step 4 of 5: phosphopyruvate hydratase (EC 4.2.1.11). Genes: Z520_10415 (A0A0D2GVZ1), Z520_03478 (A0A0D2IUS4)
  (2R)-2-phosphoglycerate = phosphoenolpyruvate + H2O [RHEA:10164]
Step 5 of 5: pyruvate kinase (EC 2.7.1.40). Genes: Z520_10999 (A0A0D2I840)
  pyruvate + ATP = phosphoenolpyruvate + ADP + H(+) [RHEA:18157]

Not placed at a step:
Other members. Genes: Z520_10734 (A0A0D2I8N7), Z520_04219 (A0A0D2IRE7), Z520_01875 (A0A0D2IXG3), Z520_07441 (A0A0D2JTA6)
